Urea cycle in Lutzomyia longipalpis

Class: Nitrogen metabolism. Proteins placed by automatic annotation (unreviewed entries).

Sub-pathway: (N(omega)-L-arginino)succinate from L-aspartate and L-citrulline
Step 1 of 1: argininosuccinate synthase (EC 6.3.4.5). Genes: LLOJ008963 (A0A1B0CVH8)
  L-citrulline + L-aspartate + ATP = 2-(N(omega)-L-arginino)succinate + AMP + diphosphate + H(+) [RHEA:10932]
